Organism: Aquabacter spiritensis. Proteins placed by automatic annotation (unreviewed entries).

Sub-pathway: L-seryl-tRNA(Sec) from L-serine and tRNA(Sec)
Step 1 of 1: serine--tRNA ligase (EC 6.1.1.11). Genes: serS (EDC64_110138, A0A4R3LRW5)
  tRNA(Ser) + L-serine + ATP = L-seryl-tRNA(Ser) + AMP + diphosphate + H(+) [RHEA:12292]
  tRNA(Sec) + L-serine + ATP = L-seryl-tRNA(Sec) + AMP + diphosphate + H(+) [RHEA:42580]

Sub-pathway: selenocysteinyl-tRNA(Sec) from L-seryl-tRNA(Sec) (bacterial route)
Step 1 of 1: L-seryl-tRNA(Sec) selenium transferase (EC 2.9.1.1). Genes: selA (EDC64_112139, A0A4R3LR01)
  L-seryl-tRNA(Sec) + selenophosphate + H(+) = L-selenocysteinyl-tRNA(Sec) + phosphate [RHEA:22728]

Pathway: selenocysteinyl-tRNA(Sec) biosynthesis (aminoacyl-trna biosynthesis) in Aquabacter spiritensis.
